Cytoskeleton organisation > cytoskeleton-plasma membrane-cell wall interface > regulatory protein (IQD13) of microtubule-plasma membrane linkage
Glycine max, MapMan bin assignment (MapMan store resource 533)

Identifier: 20.6.2
Parent bin: Cytoskeleton organisation > cytoskeleton-plasma membrane-cell wall interface

Genes assigned to this bin (2):
- IQD26 (protein IQ-DOMAIN 26)
- IQD6 (protein IQ-DOMAIN 6)
